A KEGG organism pathway
Organism: Sulfuritalea hydrogenivorans (Prokaryotes > Bacteria > Betaproteobacteria > Sulfuritalea)
The steps and any description are KEGG's general ones. This genome's genes are matched to them by orthology.

Reactions:
* 5-Oxopentanoate <=> Glutarate. 5-Oxopentanoate + NAD+ + H2O <=> Glutarate + NADH + H+ (R02401, EC 1.2.1.20). Catalysed by succinate-semialdehyde dehydrogenase / glutarate-semialdehyde dehydrogenase: SUTH_01736.
* Glutarate => Glutaryl-CoA. Glutarate + Succinyl-CoA <=> Glutaryl-CoA + Succinate (R13035, EC 2.8.3.-). Catalysed by glutaryl-CoA transferase: SUTH_03237.
* Glutaryl-CoA => Crotonoyl-CoA. Glutaryl-CoA + Electron-transferring flavoprotein <=> Crotonoyl-CoA + Reduced electron-transferring flavoprotein + CO2 (R02488, EC 1.3.8.6). Catalysed by glutaryl-CoA dehydrogenase: gcdH (SUTH_01658).
* Crotonoyl-CoA => (S)-3-Hydroxybutanoyl-CoA. (S)-3-Hydroxybutanoyl-CoA <=> Crotonoyl-CoA + H2O (R03026, EC 4.2.1.17). Catalysed by enoyl-CoA hydratase: SUTH_03028; 3-hydroxyacyl-CoA dehydrogenase / enoyl-CoA hydratase / 3-hydroxybutyryl-CoA epimerase: SUTH_00073, SUTH_00091.
* (S)-3-Hydroxybutanoyl-CoA <=> Acetoacetyl-CoA. (S)-3-Hydroxybutanoyl-CoA + NAD+ <=> Acetoacetyl-CoA + NADH + H+ (R01975, EC 1.1.1.35). Catalysed by 3-hydroxyacyl-CoA dehydrogenase / enoyl-CoA hydratase / 3-hydroxybutyryl-CoA epimerase: SUTH_00073, SUTH_00091.
* Acetoacetyl-CoA => Acetyl-CoA. 2 Acetyl-CoA <=> CoA + Acetoacetyl-CoA (R00238, EC 2.3.1.9). Catalysed by acetyl-CoA C-acetyltransferase: SUTH_00071, SUTH_00090, SUTH_00404, thlA (SUTH_01122), SUTH_01133, SUTH_00537.
* [Dihydrolipoyllysine-residue succinyltransferase] S-glutaryldihydrolipoyllysine => Glutaryl-CoA. Glutaryl-CoA + Enzyme N6-(dihydrolipoyl)lysine <=> CoA + [Dihydrolipoyllysine-residue succinyltransferase] S-glutaryldihydrolipoyllysine (R02571, EC 2.3.1.61). Catalysed by 2-oxoglutarate dehydrogenase E2 component (dihydrolipoamide succinyltransferase): SUTH_01807.
* Enzyme N6-(dihydrolipoyl)lysine => Enzyme N6-(lipoyl)lysine. Enzyme N6-(dihydrolipoyl)lysine + NAD+ <=> Enzyme N6-(lipoyl)lysine + NADH + H+ (R07618, EC 1.8.1.4). Catalysed by dihydrolipoyl dehydrogenase: SUTH_00741, SUTH_01808.
* (S)-5-Amino-3-oxohexanoic acid => Acetoacetate + L-3-Aminobutyryl-CoA. (S)-5-Amino-3-oxohexanoic acid + Acetyl-CoA <=> L-3-Aminobutyryl-CoA + Acetoacetate (R10564, EC 2.3.1.247). Catalysed by 3-keto-5-aminohexanoate cleavage enzyme: SUTH_02877.
* D-Lysine <=> 6-Amino-2-oxohexanoate. D-Lysine + 2-Oxo acid <=> 6-Amino-2-oxohexanoate + D-Amino acid (R02851, EC 2.6.1.21). Catalysed by D-alanine transaminase: SUTH_00240.
* 4-Trimethylammoniobutanal => 4-Trimethylammoniobutanoate. 4-Trimethylammoniobutanal + NAD+ + H2O <=> 4-Trimethylammoniobutanoate + NADH + H+ (R03283, EC 1.2.1.3). Catalysed by aldehyde dehydrogenase (NAD+): SUTH_01175.

Name of this pathway: Lysine degradation - Sulfuritalea hydrogenivorans
KEGG pathway shd00310
Class: Metabolism > Amino acid metabolism
